Organism: Candidatus Methanomethylophilus alvi Mx1201. Proteins placed by automatic annotation (unreviewed entries).

Sub-pathway: methane from methyl-coenzyme M
Step 1 of 1: coenzyme-B sulfoethylthiotransferase (EC 2.8.4.1). Genes: MMALV_03970 (M9S9U8), MMALV_04000 (M9SBG6), MMALV_03990 (M9SFZ4)
  coenzyme B + methyl-coenzyme M = coenzyme M-coenzyme B heterodisulfide + methane [RHEA:12532]

Pathway: methyl-coenzyme M reduction (one-carbon metabolism) in Candidatus Methanomethylophilus alvi Mx1201.
